Coenzyme metabolism > iron-sulfur cluster assembly machinery > mitochondrial ISC system > assembly phase > scaffold protein (ISU)
Punica granatum, MapMan bin assignment (PLAZA 5.0)

Identifier: 7.11.2.1.2
Parent bin: Coenzyme metabolism > iron-sulfur cluster assembly machinery > mitochondrial ISC system > assembly phase

Genes assigned to this bin (1):
- PGR083G1373
